Organism: Ectocarpus siliculosus. Proteins placed by automatic annotation (unreviewed entries).

Member: UDP-glucose 4-epimerase (EC 5.1.3.2). Genes: UDP-glucose (Esi_0153_0050, D7FL43)
  UDP-alpha-D-glucose = UDP-alpha-D-galactose [RHEA:22168]

Pathway: galactose metabolism (carbohydrate metabolism) in Ectocarpus siliculosus.
